A KEGG organism pathway
Organism: Vulcanisaeta moutnovskia (Prokaryotes > Archaea > Thermoproteota > Vulcanisaeta)
Derived from the reference map by orthology, which does not show that the pathway is active here.

## Genes
- VMUT_0269: Proliferating cell nuclear antigen, PCNA [K04802]
- VMUT_0465: proliferating cell nuclear antigen PcnA [K04802]
- VMUT_0096: DNA ligase I, ATP-dependent Dnl1 [K10747; EC 6.5.1.1, 6.5.1.6, 6.5.1.7]

Name of this pathway: Mismatch repair - Vulcanisaeta moutnovskia
KEGG pathway vmo03430
Class: Genetic Information Processing > Replication and repair

DNA mismatch repair (MMR) is a highly conserved biological pathway that plays a key role in maintaining genomic stability. MMR corrects DNA mismatches generated during DNA replication, thereby preventing mutations from becoming permanent in dividing cells. MMR also suppresses homologous recombination and was recently shown to play a role in DNA damage signaling. Defects in MMR are associated with genome-wide instability, predisposition to certain types of cancer including HNPCC, resistance to certain chemotherapeutic agents, and abnormalities in meiosis and sterility in mammalian systems. The Escherichia coli MMR pathway has been extensively studied and is well characterized. In E. coli, the mismatch-activated MutS-MutL-ATP complex licenses MutH to incise the nearest unmethylated GATC sequence. UvrD and an exonuclease generate a gap. This gap is filled by pol III and DNA ligase. The GATC sites are then methylated by Dam. Several human MMR proteins have been identified based on their homology to E. coli MMR proteins. These include human homologs of MutS and MutL. Although E. coli MutS and MutL proteins are homodimers, human MutS and MutL homologs are heterodimers. The role of hemimethylated dGATC sites as a signal for strand discrimination is not conserved from E. coli to human. Human MMR is presumed to be nick-directed in vivo, and is thought to discriminate daughter and template strands using a strand-specific nick.
